S-adenosyl-L-methionine biosynthesis

Organism: Mimulus guttatus
Source: MguttatusCyc enzyme list, placed on PMN pathways by enzyme name (computationally predicted pathway/genome database)

Reactions in order:
1. ATP + L-methionine + H2O => S-adenosyl-L-methionine + phosphate + diphosphate (EC 2.5.1.6; S-ADENMETSYN-RXN)
   enzyme: methionine adenosyltransferase, encoded by Migut.L01709, Migut.B00863, Migut.J00647, Migut.N02568

Genes (4): Migut.L01709, Migut.B00863, Migut.J00647, Migut.N02568

Identifier: SAM-PWY
Synonyms: S-adenosylmethionine biosynthesis
Pathway class: S-adenosyl-L-methionine Biosynthesis
Part of: L-methionine salvage cycle I (bacteria and plants); L-methionine salvage cycle II (plants)
Linked pathways: L-methionine -> L-methionine biosynthesis I
Evidence in the reference record: experimental

Summary (from the reference record of this pathway):
The biosynthesis of S-adenosylmethionine (SAM), an important methyl donor, is from methionine. The condensation of methionine and ATP results in a positively charged and thus active sulfonium ion in SAM, and consequently the bounded methyl group can be easily transferred to methyl acceptors.
